THIAZOLE-SYN-GS1 in Paragemmobacter aquarius
Subsystem of Gemmobacter-aquarius (paromita98/RECONSTRUCTION-OF-GENOME-SCALE-METABOLIC-MODEL), a genome-scale metabolic model of Paragemmobacter aquarius. It holds 3 reactions and 3 genes.

1. 1-Deoxy-D-xylulose-5-phosphate pyruvate-lyase (carboxylating) (rxn03909_c0), EC 2.2.1.7, 4.1.3.37
   H+ + Pyruvate + Glyceraldehyde3-phosphate -> CO2 + 1-deoxy-D-xylulose5-phosphate  (cytosol)
   Genes: NZ_CP028918_1_1148040_1149923 or NZ_CP028918_1_3523570_3525453

2. RXN-9787 (rxn25837_c0), EC 2.8.1.7
   L-Cysteine + a [ThiI sulfur-carrier protein]-L-cysteine -> L-Alanine + a ThiI persulfide  (cytosol)
   Genes: NZ_CP028918_1_1716147_1714936

3. RXN-9788 (rxn25838_c0), EC 2.8.1.7
   2 Reducedferredoxin + a ThiI persulfide + Adenylated-ThiS-Proteins -> AMP + 2 Oxidizedferredoxin + a [ThiI sulfur-carrier protein]-L-cysteine + C-terminal Gly-NH-CH(2)-C(O)SH residue  (cytosol)
   Genes: NZ_CP028918_1_1716147_1714936

Genes: NZ_CP028918_1_1148040_1149923, NZ_CP028918_1_3523570_3525453, NZ_CP028918_1_1716147_1714936